EMBL GEMs Pelobacter seleniigenes DSM 18267: Nucleotide Metabolism
Organism: Pelobacter seleniigenes DSM 18267
4 reactions and 5 genes.
The model file names no subsystems; reactions are grouped by the subsystem or pathway that their identifiers have in BiGG, VMH, KEGG or MetaCyc, so a group may be only a fragment of its pathway.

- AMP + Inorganic triphosphate <=> ADP + Diphosphate in the cytosol. Adenylate kinase (Inorganic triphosphate) (EC 2.7.4.3), encoded by WP_029911101.1.
- CMP + H+ + H2O => Ammonium + UMP in the cytosol. CMP deaminase (EC 3.5.4.12), encoded by WP_029917800.1.
- ATP + Ammonium + UTP => ADP + CTP + 2 H+ + Phosphate in the cytosol. CTP synthase  NH3 (EC 6.3.4.2), encoded by WP_029910669.1 or WP_029914250.1.
- H+ + H2O + 5-Methylcytosine <=> Ammonium + Thymine in the cytosol. 5-Methylcytosine aminohydrolase (EC 3.5.4.1), encoded by WP_029915306.1.

Genes: WP_029911101.1, WP_029917800.1, WP_029910669.1, WP_029914250.1, WP_029915306.1